A KEGG organism pathway
Organism: Aminobacter aminovorans (Prokaryotes > Bacteria > Alphaproteobacteria > Aminobacter)
The steps and any description are KEGG's general ones. This genome's genes are matched to them by orthology.

Reactions
5-Carboxy-2-pentenoyl-CoA => (3S)-3-Hydroxyadipyl-CoA. 5-Carboxy-2-pentenoyl-CoA + H2O <=> (3S)-3-Hydroxyadipyl-CoA (R06942, EC 4.2.1.17). Catalysed by enoyl-CoA hydratase: AA2016_5504; 3-hydroxyacyl-CoA dehydrogenase / enoyl-CoA hydratase / 3-hydroxybutyryl-CoA epimerase: AA2016_5324.
(3S)-3-Hydroxyadipyl-CoA => 3-Oxoadipyl-CoA. (3S)-3-Hydroxyadipyl-CoA + NAD+ <=> 3-Oxoadipyl-CoA + NADH + H+ (R06941, EC 1.1.1.35). Catalysed by 3-hydroxyacyl-CoA dehydrogenase / enoyl-CoA hydratase / 3-hydroxybutyryl-CoA epimerase: AA2016_5324.

Compounds on the reference map, across all species
Cyclohexanone; Cyclohexylamine; Cyclohexanol; 2-Hydroxycyclohexan-1-one; N-(6-Aminohexanoyl)-6-aminohexanoate; epsilon-Caprolactone; 3-Oxoadipyl-CoA; 6-Aminohexanoate; Cyclohexylsulfamate; 6-Hydroxyhexan-6-olide; trans-1,2-Cyclohexanediol; 1,8-Diazacyclotetradecane-2,9-dione; Adipate semialdehyde; 6-Hydroxyhexanoic acid; Adipate; Cyclohexane-1,2-dione; epsilon-Caprolactam; Cyclohexane; N-Cyclohexylformamide; Cyclohexyl isocyanide; cis-1,2-Cyclohexanediol; Adipyl-CoA; 5-Carboxy-2-pentenoyl-CoA; (3S)-3-Hydroxyadipyl-CoA; [N-(6-Aminohexanoyl)]n; 6-Aminohexanoate cyclic oligomer

This pathway is Caprolactam degradation - Aminobacter aminovorans.
KEGG pathway aak00930
Class: Metabolism > Xenobiotics biodegradation and metabolism

Related pathways
Benzoate degradation
